Organism: Tarenaya hassleriana
Source: MapMan bin assignment (PLAZA 5.0)

Genes assigned to this bin (2):
- THA.LOC104812756
- THA.LOC104806278

MapMan bin: Vesicle trafficking > endocytic trafficking > ESCRT-mediated sorting > ESCRT-I complex > component VPS28
Identifier: 22.4.1.1.2
Parent bin: Vesicle trafficking > endocytic trafficking > ESCRT-mediated sorting > ESCRT-I complex
